# Protein biosynthesis > ribosome biogenesis > large ribosomal subunit (LSU) > LSU proteome > component eL38

Organism: Chenopodium quinoa
Source: MapMan bin assignment (MapMan store resource 546)

Genes assigned to this bin (3):
- aur62000282-ra
- aur62002354-ra
- aur62006630-ra

Identifier: 17.1.2.1.40
Parent bin: Protein biosynthesis > ribosome biogenesis > large ribosomal subunit (LSU) > LSU proteome
